EMBL GEMs Methyloversatilis discipulorum FAM1: Lysine metabolism
Organism: Methyloversatilis discipulorum FAM1
6 reactions and 3 genes.
The model file names no subsystems; reactions are grouped by the subsystem or pathway that their identifiers have in BiGG, VMH, KEGG or MetaCyc, so a group may be only a fragment of its pathway.

reaction | equation | compartment | EC | gene rule | PMID
Lysine oxygenase | L-Lysine + O2 -> CO2 + H+ + H2O + 5-Aminopentanamide | cytosol | 1.13.12.2 | - | -
APENTAMAH | H2O + 5-Aminopentanamide -> 5-Aminopentanoate + Ammonia | cytosol | 3.5.1.30 | - | -
5-aminopentanoate:2-oxoglutarate aminotransferase | 2-Oxoglutarate + 5-Aminopentanoate <-> L-Glutamate + 5-Oxopentanoate | cytosol | 2.6.1.48 | - | -
Glutarate-semialdehyde:NAD+ oxidoreductase | H2O + NAD+ + 5-Oxopentanoate -> 2 H+ + NADH + Glutarate | cytosol | 1.2.1.20 | METFAM1_RS0118705 [WP_019917055_1] or METFAM1_RS0107020 [WP_019918899_1] | -
Glutaryl-CoA synthetase | ATP + CoA + Glutarate -> ADP + Phosphate + Glutaryl-CoA | cytosol | 6.2.1.6 | sucD [WP_018228791_1] | -
Glutaryl-CoA dehydrogenase (citosol) | FAD + H+ + Glutaryl-CoA -> Crotonoyl-CoA + CO2 + FADH2 | cytosol | 1.3.99.7 | - | -

Genes: sucD, METFAM1_RS0118705, METFAM1_RS0107020